Solute transport > carrier-mediated transport > MOP superfamily > MATE family > metabolite transporter (DTX)
Calamus simplicifolius, MapMan bin assignment (PLAZA 5.0)

Identifier: 24.2.4.1.1
Parent bin: Solute transport > carrier-mediated transport > MOP superfamily > MATE family

Genes assigned to this bin (69):
CALSI_Maker00000306, CALSI_Maker00000310, CALSI_Maker00001453, CALSI_Maker00001904, CALSI_Maker00001905, CALSI_Maker00001910, CALSI_Maker00002222, CALSI_Maker00002883, CALSI_Maker00002886, CALSI_Maker00002887, CALSI_Maker00005421, CALSI_Maker00006083, CALSI_Maker00008690, CALSI_Maker00008692, CALSI_Maker00008746, CALSI_Maker00009086, CALSI_Maker00009323, CALSI_Maker00009633, CALSI_Maker00009704, CALSI_Maker00009931, CALSI_Maker00009963, CALSI_Maker00010419, CALSI_Maker00011425, CALSI_Maker00011426, CALSI_Maker00011430,
CALSI_Maker00011437, CALSI_Maker00011783, CALSI_Maker00016923, CALSI_Maker00019812, CALSI_Maker00019829, CALSI_Maker00022750, CALSI_Maker00022755, CALSI_Maker00022756, CALSI_Maker00022758, CALSI_Maker00022772, CALSI_Maker00022893, CALSI_Maker00022902, CALSI_Maker00023683, CALSI_Maker00026512, CALSI_Maker00027208, CALSI_Maker00027222, CALSI_Maker00027281, CALSI_Maker00028246, CALSI_Maker00028279, CALSI_Maker00029322, CALSI_Maker00029324, CALSI_Maker00029342, CALSI_Maker00030124, CALSI_Maker00030868, CALSI_Maker00031246,
CALSI_Maker00031639, CALSI_Maker00034918, CALSI_Maker00036106, CALSI_Maker00036569, CALSI_Maker00036635, CALSI_Maker00037660, CALSI_Maker00038258, CALSI_Maker00038303, CALSI_Maker00041665, CALSI_Maker00041666, CALSI_Maker00041866, CALSI_Maker00043770, CALSI_Maker00046124, CALSI_Maker00046668, CALSI_Maker00047488, CALSI_Maker00048835, CALSI_Maker00049080, CALSI_Maker00049903, CALSI_Maker00051079
